Oxidoreductases: acting on a peroxide as acceptor (EC 1.11) in the metabolic network rhea_DICDI of Dictyostelium discoideum (Social amoeba)

- peroxidase: 2 a phenolic donor + H2O2 <=> 2 a phenolic radical donor + 2 H2O [generic compartment 1]. Genes: poxA. EC 1.11.1.7
- thioredoxin-dependent peroxiredoxin: [thioredoxin]-dithiol + a hydroperoxide <=> [thioredoxin]-disulfide + an alcohol + H2O [generic compartment 1]. Genes: prdx4 or DDB_G0282517. EC 1.11.1.24
- catalase: 2 H2O2 <=> O2 + 2 H2O [generic compartment 1]. Genes: catA or catB. EC 1.11.1.6
